Organism: Thermoanaerobacter brockii subsp. finnii Ako-1. Proteins placed by automatic annotation (unreviewed entries).

Member: D-alanine--D-alanine ligase (EC 6.3.2.4). Genes: ddl (Thebr_0193, E8UU11)
  2 D-alanine + ATP = D-alanyl-D-alanine + ADP + phosphate + H(+) [RHEA:11224]
Member: UDP-N-acetylmuramate dehydrogenase (EC 1.3.1.98). Genes: murB (Thebr_0682, E8UWJ4)
  UDP-N-acetyl-alpha-D-muramate + NADP(+) = UDP-N-acetyl-3-O-(1-carboxyvinyl)-alpha-D-glucosamine + NADPH + H(+) [RHEA:12248]
Member: glutamate racemase (EC 5.1.1.3). Genes: murI (Thebr_1746, E8UVV6)
  L-glutamate = D-glutamate [RHEA:12813]
Member: UDP-N-acetylmuramoyl-L-alanine--D-glutamate ligase (EC 6.3.2.9). Genes: murD (Thebr_0833, E8UR24)
  UDP-N-acetyl-alpha-D-muramoyl-L-alanine + D-glutamate + ATP = UDP-N-acetyl-alpha-D-muramoyl-L-alanyl-D-glutamate + ADP + phosphate + H(+) [RHEA:16429]
Member: UDP-N-acetylglucosamine 1-carboxyvinyltransferase (EC 2.5.1.7). Genes: murA (Thebr_0836, E8UR27), murA (Thebr_2146, E8URN0), murA (Thebr_0110, E8UTD3)
  phosphoenolpyruvate + UDP-N-acetyl-alpha-D-glucosamine = UDP-N-acetyl-3-O-(1-carboxyvinyl)-alpha-D-glucosamine + phosphate [RHEA:18681]
Member: UDP-N-acetylmuramate--L-alanine ligase (EC 6.3.2.8). Genes: murC (Thebr_0164, E8UTR0)
  UDP-N-acetyl-alpha-D-muramate + L-alanine + ATP = UDP-N-acetyl-alpha-D-muramoyl-L-alanine + ADP + phosphate + H(+) [RHEA:23372]
Member: UDP-N-acetylmuramoyl-L-alanyl-D-glutamate--2,6-diaminopimelate ligase (EC 6.3.2.13). Genes: murE (Thebr_0830, E8UR21)
  UDP-N-acetyl-alpha-D-muramoyl-L-alanyl-D-glutamate + meso-2,6-diaminopimelate + ATP = UDP-N-acetyl-alpha-D-muramoyl-L-alanyl-gamma-D-glutamyl-meso-2,6-diaminopimelate + ADP + phosphate + H(+) [RHEA:23676]
Member: peptidoglycan glycosyltransferase (EC 2.4.99.28). Genes: Thebr_2026 (E8UQX2), rodA (Thebr_1480, E8UUD2)
  [GlcNAc-(1->4)-Mur2Ac(oyl-L-Ala-gamma-D-Glu-L-Lys-D-Ala-D-Ala)](n)-di-trans,octa-cis-undecaprenyl diphosphate + beta-D-GlcNAc-(1->4)-Mur2Ac(oyl-L-Ala-gamma-D-Glu-L-Lys-D-Ala-D-Ala)-di-trans,octa-cis-undecaprenyl diphosphate = [GlcNAc-(1->4)-Mur2Ac(oyl-L-Ala-gamma-D-Glu-L-Lys-D-Ala-D-Ala)](n+1)-di-trans,octa-cis-undecaprenyl diphosphate + di-trans,octa-cis-undecaprenyl diphosphate + H(+) [RHEA:23708]
Member: UDP-N-acetylmuramoyl-tripeptide--D-alanyl-D-alanine ligase (EC 6.3.2.10). Genes: murF (Thebr_0831, E8UR22)
  D-alanyl-D-alanine + UDP-N-acetyl-alpha-D-muramoyl-L-alanyl-gamma-D-glutamyl-meso-2,6-diaminopimelate + ATP = UDP-N-acetyl-alpha-D-muramoyl-L-alanyl-gamma-D-glutamyl-meso-2,6-diaminopimeloyl-D-alanyl-D-alanine + ADP + phosphate + H(+) [RHEA:28374]
Member: phospho-N-acetylmuramoyl-pentapeptide-transferase (EC 2.7.8.13). Genes: mraY (Thebr_0832, E8UR23)
  UDP-N-acetyl-alpha-D-muramoyl-L-alanyl-gamma-D-glutamyl-meso-2,6-diaminopimeloyl-D-alanyl-D-alanine + di-trans,octa-cis-undecaprenyl phosphate = di-trans,octa-cis-undecaprenyl diphospho-N-acetyl-alpha-D-muramoyl-L-alanyl-D-glutamyl-meso-2,6-diaminopimeloyl-D-alanyl-D-alanine + UMP [RHEA:28386]
Member: undecaprenyldiphospho-muramoylpentapeptide beta-N-acetylglucosaminyltransferase (EC 2.4.1.227). Genes: murG (Thebr_0835, E8UR26)
  di-trans,octa-cis-undecaprenyl diphospho-N-acetyl-alpha-D-muramoyl-L-alanyl-D-glutamyl-meso-2,6-diaminopimeloyl-D-alanyl-D-alanine + UDP-N-acetyl-alpha-D-glucosamine = di-trans,octa-cis-undecaprenyl diphospho-[N-acetyl-alpha-D-glucosaminyl-(1->4)]-N-acetyl-alpha-D-muramoyl-L-alanyl-D-glutamyl-meso-2,6-diaminopimeloyl-D-alanyl-D-alanine + UDP + H(+) [RHEA:31227]
Member: lipid II isoglutaminyl synthase (glutamine-hydrolyzing) (EC 6.3.5.13); glutaminase (EC 3.5.1.2). Genes: gatD (Thebr_0007, E8USV2)
  beta-D-GlcNAc-(1->4)-Mur2Ac(oyl-L-Ala-gamma-D-Glu-L-Lys-D-Ala-D-Ala)-di-trans,octa-cis-undecaprenyl diphosphate + L-glutamine + ATP + H2O = beta-D-GlcNAc-(1->4)-Mur2Ac(oyl-L-Ala-D-isoglutaminyl-L-Lys-D-Ala-D-Ala)-di-trans,octa-cis-undecaprenyl diphosphate + L-glutamate + ADP + phosphate + H(+) [RHEA:57928]
  L-glutamine + H2O = L-glutamate + NH4(+) [RHEA:15889]
Member: lipid II isoglutaminyl synthase (glutamine-hydrolyzing) (EC 6.3.5.13). Genes: murT (Thebr_0008, E8USV3)
  beta-D-GlcNAc-(1->4)-Mur2Ac(oyl-L-Ala-gamma-D-Glu-L-Lys-D-Ala-D-Ala)-di-trans,octa-cis-undecaprenyl diphosphate + L-glutamine + ATP + H2O = beta-D-GlcNAc-(1->4)-Mur2Ac(oyl-L-Ala-D-isoglutaminyl-L-Lys-D-Ala-D-Ala)-di-trans,octa-cis-undecaprenyl diphosphate + L-glutamate + ADP + phosphate + H(+) [RHEA:57928]
  beta-D-GlcNAc-(1->4)-Mur2Ac(oyl-L-Ala-gamma-D-O-P-Glu-L-Lys-D-Ala-D-Ala)-di-trans,octa-cis-undecaprenyl diphosphate + NH4(+) = beta-D-GlcNAc-(1->4)-Mur2Ac(oyl-L-Ala-D-isoglutaminyl-L-Lys-D-Ala-D-Ala)-di-trans,octa-cis-undecaprenyl diphosphate + phosphate + H(+) [RHEA:57932]
  beta-D-GlcNAc-(1->4)-Mur2Ac(oyl-L-Ala-gamma-D-Glu-L-Lys-D-Ala-D-Ala)-di-trans,octa-cis-undecaprenyl diphosphate + ATP = beta-D-GlcNAc-(1->4)-Mur2Ac(oyl-L-Ala-gamma-D-O-P-Glu-L-Lys-D-Ala-D-Ala)-di-trans,octa-cis-undecaprenyl diphosphate + ADP [RHEA:59488]
Other members. Genes: murJ (Thebr_2133, E8URE3), Thebr_1147 (E8USQ1), Thebr_1166 (E8USS0), Thebr_1457 (E8UUA9), amj (Thebr_1581, E8UV20)

Pathway: peptidoglycan biosynthesis (cell wall biogenesis) in Thermoanaerobacter brockii subsp. finnii Ako-1.
